Organism: Lupinus albus
Source: MapMan bin assignment (PLAZA 5.0)

LRR-domain (7):
Lalb_Chr03g0029551, Lalb_Chr10g0095401, Lalb_Chr24g0397671, Lalb_Chr22g0352911, Lalb_Chr14g0371411, Lalb_Chr04g0258831, Lalb_Chr23g0266831

Glycosylation (8):
Lalb_Chr03g0025781 Lalb_Chr05g0215151 Lalb_Chr05g0229201 Lalb_Chr14g0369121 Lalb_Chr16g0391801 Lalb_Chr21g0317631 Lalb_Chr22g0360561 Lalb_Chr24g0399031

MapMan bin: Cell wall organisation > cell wall proteins > hydroxyproline-rich glycoprotein activities > extensin activities
Identifier: 21.4.1.3
Parent bin: Cell wall organisation > cell wall proteins > hydroxyproline-rich glycoprotein activities
Child terms with annotated genes: Cell wall organisation > cell wall proteins > hydroxyproline-rich glycoprotein activities > extensin activities > LRR-domain extensin (7); Cell wall organisation > cell wall proteins > hydroxyproline-rich glycoprotein activities > extensin activities > extensin glycosylation (8)
